Glycine Biosynthesis (SMP0391466, PW400895)

Organism: Alloprevotella tannerae ATCC 51259
Category: Metabolite Pathway / Metabolic
Propagated by homology from SMP0000828

Summary
Glycine biosynthesis is dependent on L-serine. L-serine is enters the cell through transporters (serine / threonine:H+ symporter TdcC, serine/threonine: Na symporter , serine:H+ symporter SdaC) and then proceeds through reversible reaction with a tetrahydrofolic acid through a serine hydroxymethyltransferase enzyme in order to produce glycine, 5,10-methylene tetrahydrofolate and water. 5,10-methylene tetrahydrofolate is a major source of one-carbon units used in other metabolic pathways.

Genes in the diagram
GCWU000325_00667, GCWU000325_00710, GCWU000325_02495, glyA

Compounds and other labels in the diagram
5,10-Methylene-THF; Glycine; Hydrogen Ion; L-Serine; Sodium; Tetrahydrofolic acid; Water